L-lysine biosynthesis via DAP pathway in Colletotrichum orbiculare MAFF 240422

Class: Amino-acid biosynthesis. Proteins placed by automatic annotation (unreviewed entries).

Sub-pathway: (S)-tetrahydrodipicolinate from L-aspartate
Step 2 of 4: aspartate-semialdehyde dehydrogenase (EC 1.2.1.11). Genes: Cob_v008952 (N4V247)
  L-aspartate 4-semialdehyde + phosphate + NADP(+) = 4-phospho-L-aspartate + NADPH + H(+) [RHEA:24284]
